# LPERR06G01660 targets (part 1 of 2)

Organism: Leersia perrieri
Source: PlantRegMap
Method: promoter scan with the factor's binding motif, no further support

Genes with the motif in their promoter (4215):
LPERR03G18120 LPERR01G00210 LPERR05G10830 LPERR08G01690 LPERR10G10320 LPERR09G02550 LPERR02G13730 LPERR11G04080 LPERR12G01710 LPERR11G11510 LPERR01G12950 LPERR07G20570 LPERR03G16580 LPERR05G11700 LPERR05G23340 LPERR05G19490 LPERR01G07680 LPERR03G32230 LPERR01G39820 LPERR03G29530 LPERR07G18790 LPERR09G11920 LPERR01G38290 LPERR07G00880 LPERR01G32710
LPERR04G19180 LPERR02G28190 LPERR10G08410 LPERR08G13160 LPERR01G36850 LPERR07G14860 LPERR02G22830 LPERR06G14620 EPlLPEG00000000179 LPERR05G02690 LPERR10G05040 LPERR03G20040 LPERR10G09770 LPERR04G21830 LPERR09G05780 LPERR11G05350 LPERR11G16580 LPERR06G20800 LPERR02G10930 LPERR09G11180 LPERR04G25060 LPERR02G06920 LPERR11G01330 LPERR05G17580 LPERR07G05980
LPERR10G06380 LPERR02G15180 LPERR12G14670 LPERR04G01230 LPERR04G26050 LPERR12G13460 LPERR05G16670 LPERR01G24110 LPERR04G00730 LPERR07G11820 LPERR08G08210 LPERR07G11590 LPERR01G35330 LPERR02G06860 LPERR05G19930 LPERR02G17800 LPERR03G32610 LPERR10G02460 LPERR05G18350 LPERR06G05580 LPERR03G34580 LPERR11G13990 LPERR03G02990 LPERR10G15180 LPERR11G12830
LPERR01G11140 LPERR03G15750 LPERR12G01400 LPERR07G15850 LPERR08G18670 LPERR12G04090 LPERR10G13030 LPERR04G25580 LPERR02G20610 LPERR08G06290 LPERR08G05100 LPERR02G10320 LPERR02G24480 LPERR05G21930 LPERR04G21630 LPERR11G02940 LPERR03G25690 LPERR05G00060 LPERR01G30150 LPERR06G10600 LPERR03G13540 LPERR09G14620 LPERR01G25630 LPERR05G07750 LPERR03G04980
LPERR02G07800 LPERR11G20480 LPERR02G08260 LPERR06G01850 LPERR01G08070 LPERR03G08360 LPERR06G13690 LPERR09G15660 LPERR10G14580 LPERR10G10930 LPERR05G04310 LPERR09G00610 LPERR01G20120 LPERR10G13190 LPERR06G07350 LPERR03G04260 LPERR12G08080 LPERR08G13020 LPERR05G05090 LPERR06G02300 LPERR03G13080 LPERR01G34180 LPERR04G21220 LPERR10G14040 LPERR03G28320
LPERR01G23660 LPERR08G10860 EPlLPEG00000001029 LPERR07G18260 LPERR01G40000 LPERR03G12150 EPlLPEG00000000618 LPERR07G02530 LPERR08G04960 LPERR06G01030 LPERR01G05800 LPERR03G02190 LPERR05G10240 LPERR06G08000 LPERR08G15060 LPERR04G10240 LPERR11G09960 LPERR01G09980 LPERR07G16050 LPERR07G06100 LPERR04G14120 LPERR09G13180 LPERR06G23640 LPERR02G01770 LPERR04G01500
LPERR01G02920 LPERR08G11460 LPERR10G01950 LPERR08G15130 LPERR03G28460 LPERR03G10780 EPlLPEG00000000112 LPERR05G12380 LPERR12G03240 LPERR10G13300 LPERR02G16450 LPERR01G00690 LPERR07G19260 LPERR10G00990 LPERR11G06220 LPERR02G30130 LPERR01G39190 LPERR05G13570 LPERR08G20680 LPERR07G18980 LPERR08G09890 LPERR04G18870 LPERR05G09710 LPERR06G21990 LPERR11G11950
LPERR09G13790 LPERR03G06070 LPERR09G09270 LPERR09G07930 LPERR03G00190 LPERR05G10940 LPERR12G03080 LPERR03G05920 LPERR04G12140 LPERR01G30130 LPERR01G24570 LPERR03G11450 LPERR06G13630 LPERR09G09540 LPERR02G06610 LPERR08G17570 LPERR08G09480 EPlLPEG00000000665 LPERR11G09550 LPERR01G18140 LPERR10G00520 LPERR07G18240 LPERR08G08710 LPERR03G02660 LPERR10G11900
LPERR10G02740 LPERR08G01750 LPERR12G16470 LPERR07G23240 LPERR11G07140 LPERR12G16360 LPERR01G36630 LPERR01G04660 LPERR02G03390 LPERR04G03350 EPlLPEG00000001922 LPERR07G12050 LPERR03G19800 LPERR10G10800 LPERR11G15090 LPERR09G14740 LPERR05G12420 LPERR12G12480 LPERR08G13150 LPERR01G20610 LPERR09G15860 MED10 LPERR06G01410 LPERR10G15500 LPERR11G09630
LPERR03G22460 LPERR06G07770 LPERR02G30800 LPERR03G21920 LPERR03G32530 LPERR07G08860 LPERR02G07080 LPERR03G33730 LPERR08G03590 LPERR07G13930 LPERR03G02300 LPERR01G39510 LPERR03G22030 LPERR10G09910 LPERR10G04150 LPERR10G04930 LPERR03G00750 LPERR01G09940 LPERR05G20490 LPERR09G12690 LPERR07G07340 LPERR06G01680 LPERR10G04560 LPERR02G26210 LPERR03G27680
LPERR08G13450 EPlLPEG00000000238 LPERR02G24810 LPERR06G21460 LPERR08G12770 LPERR12G07860 LPERR02G27780 LPERR12G10970 LPERR06G00120 LPERR01G17100 LPERR07G00210 LPERR03G22160 LPERR05G03100 LPERR09G10600 LPERR04G00060 LPERR07G06750 LPERR11G07530 LPERR07G10540 LPERR10G02850 LPERR03G24820 LPERR03G09980 LPERR09G12110 LPERR11G11320 LPERR09G03490 LPERR10G02930
LPERR07G07770 LPERR01G11830 LPERR01G27780 LPERR01G23610 LPERR06G05300 LPERR04G14870 LPERR08G15140 LPERR02G02690 EPlLPEG00000000225 LPERR11G07410 LPERR11G14810 LPERR06G23710 LPERR01G40050 LPERR01G08180 LPERR08G16580 LPERR01G36610 LPERR08G10730 LPERR01G27270 LPERR05G18190 LPERR01G04160 LPERR04G25610 LPERR08G03280 LPERR05G04880 LPERR02G22880 LPERR12G01460
LPERR05G08670 LPERR03G18560 LPERR12G00010 LPERR12G06760 LPERR11G02290 LPERR01G19110 LPERR08G05250 LPERR03G20400 LPERR01G36480 LPERR08G01080 LPERR12G11630 LPERR09G06460 LPERR03G23000 LPERR12G17130 LPERR11G10540 LPERR12G05360 LPERR12G12690 LPERR03G07480 LPERR02G01830 LPERR08G04480 LPERR03G06730 LPERR07G15980 LPERR08G13060 LPERR03G24230 LPERR01G20140
LPERR11G10010 LPERR03G32060 LPERR08G18420 LPERR07G00480 LPERR01G30160 LPERR07G06990 LPERR07G13420 LPERR01G22130 LPERR06G21200 LPERR01G28530 LPERR01G10280 EPlLPEG00000001257 LPERR01G18340 LPERR03G35390 LPERR07G07600 LPERR04G11430 LPERR02G25080 LPERR01G36900 LPERR05G06490 LPERR05G20420 LPERR06G21250 LPERR01G07970 LPERR03G32940 LPERR02G11650 LPERR12G14760
LPERR02G31500 LPERR05G13190 LPERR03G18130 LPERR01G14860 LPERR05G11270 LPERR11G13210 LPERR10G12230 LPERR01G07910 LPERR02G19990 LPERR10G08910 LPERR04G11380 LPERR07G01220 LPERR02G07830 LPERR12G11090 LPERR01G05840 LPERR05G10040 LPERR11G18070 LPERR12G03860 LPERR02G10470 LPERR10G15590 LPERR12G04540 LPERR02G05570 LPERR02G04630 LPERR04G11320 LPERR01G04970
LPERR04G17040 LPERR04G11950 LPERR04G23400 LPERR01G07430 LPERR02G26280 LPERR01G06470 LPERR11G12410 LPERR02G29630 LPERR08G10300 LPERR04G11940 LPERR11G15610 LPERR08G09880 LPERR05G14660 LPERR11G06910 LPERR07G11920 LPERR01G12480 LPERR08G13500 LPERR03G08880 LPERR06G06250 LPERR08G06210 LPERR12G01720 LPERR11G00340 LPERR04G02180 LPERR01G36680 LPERR03G12460
LPERR10G15320 LPERR03G35580 LPERR07G03170 LPERR10G07590 LPERR07G01900 LPERR02G16950 LPERR03G22670 LPERR02G09550 LPERR04G07730 LPERR02G00090 LPERR04G05400 LPERR01G23210 LPERR04G12350 LPERR01G06120 LPERR11G12500 LPERR03G01430 LPERR03G01110 LPERR11G13850 LPERR03G11440 LPERR02G11660 LPERR04G20140 LPERR11G10040 LPERR11G09950 LPERR04G14220 LPERR07G19990
LPERR06G21080 LPERR06G20910 LPERR05G21260 LPERR01G01800 LPERR11G07930 LPERR03G35480 LPERR08G11140 LPERR10G05930 LPERR03G27270 LPERR02G14980 LPERR01G22300 LPERR01G03350 LPERR04G21300 LPERR01G19760 LPERR02G23320 LPERR01G08420 LPERR03G33760 LPERR04G06740 LPERR09G15960 LPERR09G00490 LPERR06G16660 LPERR06G05820 LPERR05G21330 LPERR03G26270 LPERR06G08700
LPERR02G11950 LPERR05G06360 LPERR05G04700 LPERR07G22340 EPlLPEG00000000608 LPERR02G11540 LPERR08G12050 LPERR04G11930 LPERR12G11310 LPERR11G08550 LPERR04G23130 LPERR05G00840 LPERR01G23170 LPERR01G14420 LPERR07G13250 LPERR03G35530 LPERR05G21610 LPERR05G19400 LPERR09G00110 LPERR07G02810 LPERR02G31550 LPERR07G12330 LPERR05G23500 LPERR04G12930 LPERR03G25340
LPERR02G30340 LPERR06G00910 LPERR07G08080 LPERR03G04100 LPERR03G33400 LPERR06G22250 LPERR01G37490 LPERR05G00300 LPERR10G06340 LPERR04G23510 LPERR08G06230 LPERR10G03920 LPERR06G03860 LPERR11G06780 LPERR03G12890 LPERR07G02890 LPERR09G03950 LPERR11G16650 LPERR07G13750 LPERR01G35190 LPERR07G12380 LPERR11G10520 LPERR08G04380 LPERR11G09510 LPERR04G15100
LPERR12G06850 LPERR01G28380 EPlLPEG00000000191 LPERR08G03820 LPERR05G03250 LPERR01G17150 LPERR11G09240 LPERR04G00320 LPERR09G02400 LPERR12G14230 LPERR07G23650 LPERR06G00090 LPERR05G10020 LPERR11G14860 LPERR07G05430 LPERR09G08840 LPERR09G13930 LPERR01G23410 LPERR12G14060 LPERR01G25780 LPERR08G20170 LPERR06G15700 LPERR08G07770 LPERR08G11060 LPERR08G04740
LPERR04G14290 LPERR02G09430 LPERR12G10580 LPERR08G09280 LPERR10G03460 LPERR01G02940 LPERR02G17790 LPERR04G25760 LPERR01G21950 LPERR09G14970 LPERR11G16660 LPERR01G14650 LPERR09G09950 LPERR05G07640 LPERR07G01450 LPERR06G14250 LPERR11G02810 LPERR08G19130 LPERR03G13180 EPlLPEG00000001055 LPERR04G00890 EPlLPEG00000001089 LPERR04G12820 LPERR05G02550 LPERR11G13040
LPERR12G16400 LPERR10G14360 LPERR03G15300 LPERR12G16000 LPERR02G08000 LPERR01G33040 LPERR07G06590 LPERR01G27170 LPERR02G24940 LPERR01G22550 LPERR10G01390 LPERR09G15680 LPERR04G24690 LPERR03G18030 LPERR02G15840 LPERR08G03480 LPERR05G20000 LPERR12G13470 LPERR06G01870 LPERR10G01770 LPERR08G03270 LPERR02G31140 LPERR05G04260 LPERR02G12410 LPERR05G20300
LPERR03G06250 LPERR01G07320 LPERR03G35250 LPERR02G11200 LPERR11G13400 LPERR05G01170 LPERR06G10210 LPERR07G00140 LPERR05G05030 LPERR08G16030 LPERR05G17380 LPERR08G07780 LPERR09G13010 EPlLPEG00000001426 LPERR06G12810 LPERR09G15970 LPERR03G03140 LPERR06G04110 LPERR11G10820 LPERR05G06200 LPERR04G15680 LPERR07G23570 LPERR07G02960 LPERR01G27330 LPERR02G07390
LPERR01G30140 LPERR06G07860 LPERR07G13080 LPERR09G10340 LPERR11G03690 LPERR06G22900 LPERR08G02430 LPERR09G14530 LPERR05G20710 LPERR04G20430 LPERR11G02200 LPERR03G07440 LPERR02G23560 LPERR05G05170 LPERR02G04360 LPERR03G07580 LPERR10G07610 LPERR12G10880 LPERR06G20410 LPERR03G12340 LPERR09G08150 LPERR03G35100 LPERR05G10110 LPERR10G08960 LPERR05G19270
LPERR08G12460 LPERR03G29060 EPlLPEG00000000663 LPERR04G25530 LPERR03G17540 LPERR03G22010 LPERR03G34630 LPERR01G04740 LPERR11G00260 LPERR04G17850 LPERR08G06620 LPERR03G07870 LPERR01G13620 LPERR11G12750 LPERR07G22920 LPERR04G02010 LPERR07G14180 LPERR01G33100 LPERR06G22910 LPERR07G19660 LPERR07G22060 LPERR09G08550 LPERR07G18470 LPERR07G15740 LPERR01G05310
LPERR05G10370 LPERR05G17360 LPERR03G02590 LPERR11G05150 LPERR08G20400 LPERR02G16930 LPERR03G31540 LPERR03G09340 LPERR08G17580 LPERR05G13500 LPERR05G00980 EPlLPEG00000000219 LPERR04G05680 LPERR01G39890 EPlLPEG00000000232 LPERR02G03450 LPERR06G09000 LPERR10G10080 LPERR08G00440 EPlLPEG00000000032 LPERR01G00450 LPERR08G04690 LPERR06G08600 LPERR12G13320 LPERR03G18800
LPERR02G05510 LPERR01G20320 LPERR10G13550 LPERR02G21090 LPERR03G19290 LPERR08G06020 LPERR12G11300 LPERR01G16130 LPERR01G07610 LPERR05G18790 LPERR08G16250 LPERR05G03940 LPERR03G11530 EPlLPEG00000000171 LPERR06G05650 LPERR07G02710 LPERR01G35510 LPERR07G11150 EPlLPEG00000000228 LPERR01G11330 LPERR01G03450 LPERR08G01450 LPERR04G07510 LPERR10G12570 EPlLPEG00000001417
LPERR06G12250 LPERR01G35660 LPERR05G07510 LPERR07G00360 LPERR07G09940 LPERR12G15520 LPERR05G22670 LPERR03G28010 LPERR05G19040 LPERR05G06250 LPERR04G07340 LPERR07G07000 LPERR06G18490 LPERR12G15570 LPERR04G07310 LPERR10G08710 LPERR04G10250 LPERR01G15660 LPERR04G04440 LPERR05G21840 LPERR03G20820 LPERR05G00330 LPERR02G04890 LPERR04G00020 LPERR04G14300
LPERR03G05380 LPERR02G06300 LPERR03G05640 LPERR12G01300 LPERR04G12750 LPERR09G04830 LPERR06G01060 EPlLPEG00000000750 LPERR04G24640 LPERR01G32570 LPERR02G22740 LPERR12G16150 LPERR08G14140 LPERR12G06140 LPERR01G04520 EPlLPEG00000001546 LPERR01G09440 LPERR06G01490 LPERR11G00430 EPlLPEG00000000147 LPERR07G22450 LPERR04G14600 LPERR07G12110 LPERR11G13050 LPERR02G10850
LPERR09G08760 LPERR12G00020 LPERR10G05760 LPERR02G12090 LPERR10G03990 LPERR11G14410 LPERR01G10360 LPERR05G19030 LPERR01G15470 LPERR09G12840 LPERR09G04140 LPERR02G27280 LPERR08G02750 LPERR11G01230 LPERR01G27430 LPERR10G00930 LPERR02G02280 LPERR08G12340 EPlLPEG00000001790 LPERR12G15300 LPERR06G18960 LPERR07G24160 LPERR04G12640 LPERR05G18090 LPERR11G07290
LPERR06G20480 LPERR03G15330 LPERR01G33460 LPERR05G10230 LPERR06G20610 LPERR04G26340 LPERR02G04450 LPERR05G21180 LPERR04G20040 LPERR10G02640 LPERR11G05760 LPERR05G11110 LPERR08G06450 LPERR03G18590 LPERR03G03210 LPERR10G14960 LPERR01G12590 LPERR12G04110 LPERR05G07020 LPERR03G32460 LPERR02G25570 LPERR10G02670 LPERR08G19570 LPERR04G02690 LPERR03G04690
LPERR10G14740 LPERR08G17610 LPERR10G13790 LPERR02G31920 LPERR04G17990 LPERR05G12880 LPERR01G16550 LPERR02G05460 LPERR08G16230 LPERR01G06090 LPERR05G14860 LPERR07G03230 LPERR09G00230 LPERR01G26480 LPERR02G24690 LPERR06G23440 LPERR09G10900 LPERR07G01540 EPlLPEG00000001407 LPERR12G16700 LPERR03G04950 LPERR03G30830 LPERR05G20550 LPERR03G12010 LPERR06G17070
LPERR02G05950 LPERR05G20250 LPERR06G08800 LPERR11G09060 LPERR03G31770 LPERR01G09790 LPERR05G18220 LPERR11G05800 LPERR12G11190 LPERR09G15570 LPERR11G03020 LPERR03G19200 LPERR02G03160 LPERR02G01670 LPERR01G21130 LPERR12G13920 EPlLPEG00000000284 LPERR01G27750 LPERR01G00770 LPERR12G11900 LPERR10G06780 LPERR01G39600 LPERR03G31140 LPERR02G17640 LPERR05G10250
LPERR04G04200 LPERR04G08020 LPERR03G34780 LPERR08G17730 LPERR06G19740 LPERR05G00530 LPERR12G11680 LPERR10G13930 LPERR11G19480 LPERR11G07450 LPERR06G23120 LPERR05G06830 LPERR06G14090 LPERR03G03970 LPERR07G15580 LPERR05G15660 LPERR03G26630 LPERR05G16840 LPERR02G24110 LPERR07G11800 LPERR08G19040 LPERR01G04260 LPERR10G04950 LPERR09G02130 LPERR11G14110
LPERR02G21190 LPERR02G13590 LPERR10G07960 LPERR02G20260 LPERR02G06110 LPERR03G29590 LPERR05G15680 LPERR02G29960 LPERR10G05090 LPERR07G16500 LPERR01G11740 LPERR05G07520 LPERR08G15620 LPERR10G02310 LPERR09G09590 EPlLPEG00000001570 LPERR06G21880 LPERR05G03740 LPERR04G25770 LPERR12G05300 LPERR08G08620 LPERR08G02900 LPERR08G12240 LPERR01G10750 EPlLPEG00000001252
LPERR07G00560 LPERR02G30830 LPERR03G08100 LPERR10G13470 LPERR12G03290 LPERR12G04790 LPERR08G13930 LPERR01G03470 LPERR12G15740 LPERR05G11140 LPERR02G15370 LPERR01G04780 LPERR03G05350 LPERR08G09770 LPERR09G00340 LPERR10G13490 LPERR01G07740 LPERR08G05280 LPERR11G13110 LPERR02G04720 LPERR02G06680 LPERR02G06730 LPERR06G10050 LPERR02G23890 LPERR10G11430
LPERR07G00340 LPERR09G11810 LPERR02G16480 LPERR12G01280 LPERR11G16630 LPERR04G03610 LPERR02G18910 LPERR07G09990 LPERR11G15580 LPERR05G08800 LPERR08G04190 LPERR05G17900 LPERR02G05270 LPERR07G06910 LPERR11G16420 LPERR02G27480 LPERR03G00720 LPERR01G05040 LPERR06G20220 EPlLPEG00000000156 LPERR12G03100 LPERR06G18720 LPERR05G12230 LPERR10G10680 LPERR09G03530
LPERR01G01130 LPERR12G16240 LPERR04G22220 LPERR04G13380 LPERR11G19550 LPERR02G01050 LPERR06G13220 LPERR01G03690 LPERR08G01360 LPERR03G25090 LPERR01G18330 LPERR06G09420 LPERR02G19410 LPERR01G14500 LPERR05G00450 LPERR05G22810 LPERR09G00450 LPERR08G13250 LPERR05G22030 LPERR08G00470 LPERR12G09500 LPERR03G26760 LPERR02G31270 LPERR04G25330 LPERR08G17430
LPERR01G12820 LPERR07G05530 LPERR12G12780 LPERR03G02770 LPERR12G17050 LPERR03G13900 LPERR07G11790 LPERR03G33160 LPERR03G02920 LPERR05G06390 LPERR03G12000 LPERR03G16310 LPERR09G16480 LPERR08G06770 LPERR06G14290 LPERR04G14770 LPERR03G09860 LPERR11G13460 LPERR02G30160 LPERR01G27080 LPERR12G06510 LPERR10G11090 LPERR04G12180 LPERR04G21820 LPERR01G02950
LPERR07G05290 LPERR02G27910 LPERR02G10210 LPERR04G16450 LPERR12G05490 LPERR03G20700 LPERR01G35640 LPERR01G22930 LPERR09G14140 LPERR05G07240 LPERR03G34570 LPERR09G10680 LPERR07G19310 LPERR07G04230 LPERR09G12730 LPERR01G37260 LPERR06G08980 LPERR05G01480 LPERR03G31910 LPERR04G24770 LPERR08G16210 LPERR04G21180 EPlLPEG00000000217 LPERR11G17310 LPERR02G00260
LPERR09G11650 LPERR04G07300 LPERR01G27380 LPERR05G11630 LPERR09G04570 LPERR01G25640 LPERR11G11960 LPERR04G07530 LPERR06G11230 LPERR10G02030 LPERR01G01190 LPERR02G00060 LPERR10G00050 LPERR04G21490 LPERR08G14690 LPERR08G07600 LPERR10G15080 LPERR01G16940 LPERR07G14260 LPERR01G14410 LPERR08G14220 LPERR04G06570 LPERR06G21790 LPERR04G00120 LPERR01G16320
LPERR02G30410 LPERR06G09940 LPERR07G02980 LPERR07G08810 LPERR05G08840 EPlLPEG00000000175 LPERR03G27570 LPERR01G37240 LPERR02G23170 LPERR11G05650 LPERR05G15950 LPERR03G14280 LPERR09G03160 LPERR06G02150 LPERR11G15470 LPERR06G17350 LPERR02G05260 LPERR08G10170 LPERR02G19010 LPERR01G30640 LPERR02G20400 LPERR03G15230 LPERR07G01160 LPERR02G24960 LPERR11G17720
LPERR03G11690 LPERR12G04340 LPERR11G07170 LPERR01G35010 EPlLPEG00000000632 LPERR02G12660 LPERR08G07910 LPERR05G00950 LPERR08G10890 LPERR09G16040 LPERR05G21280 LPERR03G15170 LPERR06G02870 LPERR01G01500 LPERR03G01930 LPERR03G25500 LPERR05G14970 LPERR05G02010 LPERR09G00250 LPERR10G13480 LPERR08G01670 LPERR05G15410 LPERR05G14840 LPERR02G05110 LPERR03G31550
LPERR11G13690 LPERR07G05350 LPERR04G21660 LPERR06G20200 LPERR02G27850 LPERR04G18550 LPERR03G19120 LPERR04G18980 LPERR11G12850 LPERR12G02530 LPERR05G18780 LPERR08G03170 LPERR04G03450 LPERR07G06010 LPERR04G00150 LPERR07G21490 LPERR11G03820 LPERR07G05830 LPERR11G10050 LPERR02G30940 LPERR04G21890 LPERR06G06430 LPERR01G18770 LPERR04G04050 LPERR03G00270
LPERR11G20500 LPERR03G20440 LPERR12G16540 LPERR07G18910 LPERR02G29460 LPERR05G08530 LPERR10G07410 LPERR02G24460 LPERR07G05190 LPERR01G13260 LPERR03G07780 LPERR02G21100 LPERR02G06280 LPERR03G13000 LPERR10G06320 LPERR01G00200 LPERR03G06670 LPERR04G05750 LPERR01G06160 LPERR06G04340 LPERR04G11870 LPERR01G03060 LPERR06G22380 LPERR12G15800 LPERR10G13140
LPERR03G24550 LPERR07G05320 LPERR01G08610 LPERR01G28100 EPlLPEG00000001644 LPERR11G11930 LPERR03G29110 LPERR10G01240 LPERR03G07370 LPERR11G04310 LPERR01G15320 LPERR03G28950 LPERR07G13680 LPERR06G22930 LPERR03G21600 LPERR01G03790 EPlLPEG00000000246 LPERR09G15610 LPERR09G00780 LPERR12G12840 LPERR12G10260 LPERR11G09890 LPERR07G01300 LPERR07G00550 EPlLPEG00000000601
LPERR04G08640 LPERR06G11760 LPERR02G29560 LPERR04G20740 LPERR01G35170 LPERR05G23000 LPERR09G02970 LPERR08G13480 LPERR07G16140 LPERR02G31870 LPERR04G15120 LPERR07G18560 LPERR04G18970 LPERR05G22440 EPlLPEG00000000182 LPERR02G11370 LPERR01G06720 LPERR03G00910 LPERR04G06840 LPERR06G07070 LPERR06G02290 LPERR06G03770 LPERR10G08310 LPERR08G16940 LPERR02G09400
LPERR03G16100 LPERR11G18650 LPERR12G11740 LPERR05G08210 LPERR08G19180 LPERR07G17550 LPERR02G27310 LPERR05G23160 LPERR01G01390 LPERR03G05390 LPERR08G20280 EPlLPEG00000000113 LPERR11G13060 LPERR08G07750 LPERR01G39140 LPERR04G08960 LPERR06G18980 LPERR09G11880 LPERR03G07880 LPERR03G15660 LPERR02G12430 LPERR09G16380 LPERR03G24530 LPERR05G05560 LPERR03G25000
LPERR10G11080 LPERR07G16020 LPERR03G15800 LPERR08G03830 LPERR12G01310 LPERR03G21170 LPERR12G03170 LPERR06G05540 LPERR10G15300 LPERR01G01350 EPlLPEG00000001296 LPERR02G06060 LPERR09G11950 LPERR08G18570 LPERR05G00760 LPERR12G04000 LPERR01G14980 LPERR01G09340 LPERR10G05660 LPERR05G10270 LPERR01G38920 LPERR03G30780 LPERR07G04690 LPERR07G06570 LPERR11G01170
LPERR01G39410 LPERR03G16660 LPERR06G20170 LPERR01G30400 LPERR05G12760 LPERR02G16050 LPERR12G16840 LPERR11G00530 LPERR04G25500 LPERR11G14730 LPERR06G17050 LPERR03G02080 LPERR12G03330 LPERR08G12040 LPERR12G08950 LPERR12G05160 LPERR01G01450 LPERR12G05200 LPERR05G11720 LPERR04G14240 LPERR11G02380 LPERR05G02290 LPERR04G18220 LPERR01G09110 LPERR01G34640
LPERR02G00340 LPERR01G17910 LPERR02G26570 LPERR01G13910 LPERR01G37610 LPERR05G11730 LPERR12G00300 LPERR03G31230 LPERR02G22240 LPERR06G13910 LPERR04G03920 LPERR02G14100 LPERR06G20620 LPERR03G11380 LPERR04G14880 LPERR08G16540 LPERR08G12650 LPERR07G01150 LPERR09G01500 LPERR02G17550 LPERR12G12670 LPERR11G17500 LPERR06G23840 LPERR01G10540 LPERR06G15060
LPERR07G01020 LPERR05G20480 LPERR01G33280 LPERR01G00430 LPERR06G07280 LPERR07G11010 LPERR03G31840 LPERR12G13750 LPERR04G06380 LPERR03G14800 LPERR02G00100 LPERR07G18740 LPERR04G23370 LPERR04G13500 LPERR09G02380 LPERR12G12910 LPERR02G05340 LPERR01G12500 LPERR03G13300 LPERR07G03830 LPERR03G11880 LPERR07G00050 LPERR11G00880 LPERR09G15290 LPERR09G07360
LPERR12G04550 LPERR05G11790 LPERR01G33110 LPERR03G01690 LPERR05G01870 LPERR07G23790 LPERR11G04740 LPERR12G02660 LPERR01G02100 LPERR08G01410 LPERR01G01610 LPERR12G15460 EPlLPEG00000001810 LPERR03G05960 LPERR02G23530 EPlLPEG00000001529 LPERR05G04900 LPERR02G17280 LPERR01G13560 LPERR01G32330 LPERR07G07800 LPERR06G21740 LPERR05G20540 LPERR02G18510 LPERR01G12890
LPERR06G19600 LPERR05G23840 LPERR06G06350 LPERR01G26900 LPERR11G15820 LPERR01G00520 LPERR10G02290 LPERR05G05160 LPERR09G06220 EPlLPEG00000000034 LPERR01G22270 LPERR01G35160 LPERR11G04650 LPERR08G03490 LPERR09G05050 LPERR05G19580 LPERR02G08230 LPERR04G24340 LPERR04G11970 LPERR03G08680 LPERR02G18670 LPERR09G10290 LPERR09G02730 LPERR02G22640 LPERR08G20130
LPERR01G08320 LPERR06G13950 LPERR02G15200 LPERR04G15230 LPERR08G05480 LPERR09G14600 LPERR07G16590 LPERR02G03860 LPERR03G18630 LPERR07G18200 LPERR04G16110 LPERR02G13660 LPERR02G30840 LPERR04G25850 LPERR04G08780 LPERR06G14720 LPERR06G11500 LPERR03G13910 LPERR01G31950 LPERR01G06560 LPERR07G22360 LPERR11G14160 LPERR05G11880 LPERR08G10770 LPERR08G05510
LPERR06G02060 LPERR06G08480 LPERR02G16300 LPERR05G08120 LPERR03G00130 LPERR02G10500 LPERR05G16030 LPERR12G10170 LPERR02G03570 LPERR04G16360 LPERR05G11710 LPERR04G04360 LPERR12G02520 LPERR11G11440 LPERR02G05970 LPERR09G05100 LPERR02G05190 LPERR09G00680 LPERR02G17920 LPERR07G19250 LPERR10G06060 LPERR01G15460 LPERR06G23620 LPERR12G10200 LPERR06G20540
LPERR03G24510 LPERR05G13950 LPERR04G01460 LPERR08G09740 LPERR11G18690 LPERR11G08640 LPERR05G20690 LPERR04G04650 LPERR08G16900 LPERR09G02450 LPERR04G19500 LPERR10G07940 LPERR03G34800 LPERR06G20430 LPERR11G16010 LPERR05G08620 LPERR01G27680 LPERR01G17820 LPERR12G13730 LPERR11G11070 LPERR04G11280 LPERR01G04000 LPERR03G18180 LPERR11G08000 LPERR06G03780
LPERR01G02370 LPERR03G01650 LPERR05G03290 LPERR12G11080 LPERR06G18870 LPERR02G29350 LPERR08G02910 LPERR05G10430 LPERR08G14160 LPERR10G03020 LPERR06G10960 LPERR01G35540 LPERR06G20930 LPERR04G00850 LPERR09G06520 LPERR01G06400 LPERR05G12100 LPERR09G01760 LPERR09G03200 EPlLPEG00000001088 LPERR07G13840 LPERR02G30090 LPERR03G19250 LPERR01G17470 LPERR09G15710
LPERR10G06140 LPERR02G16920 LPERR10G00510 LPERR01G36980 LPERR06G00760 LPERR04G05500 LPERR11G11570 LPERR01G00240 LPERR02G26890 LPERR01G01840 LPERR01G02060 LPERR06G23580 LPERR04G03250 LPERR05G18640 LPERR05G08460 LPERR03G18690 LPERR07G22780 LPERR08G02350 LPERR04G07810 LPERR09G03070 LPERR05G23930 LPERR06G20080 LPERR03G31780 LPERR11G03740 LPERR03G21440
LPERR05G17280 LPERR03G26930 LPERR11G16670 LPERR04G13010 LPERR01G19660 LPERR03G25040 LPERR04G26120 LPERR04G04250 EPlLPEG00000001107 LPERR09G03780 LPERR05G09470 LPERR06G18740 LPERR03G23520 LPERR03G16210 LPERR02G14330 LPERR01G29070 LPERR03G31470 LPERR03G21370 LPERR08G10630 LPERR06G04030 LPERR07G15280 LPERR02G02550 LPERR02G24010 LPERR02G25810 LPERR05G15850
LPERR12G06380 LPERR02G31950 LPERR01G30980 LPERR03G18640 LPERR07G20900 LPERR06G00080 LPERR07G07390 LPERR06G19390 LPERR07G04150 LPERR03G23570 LPERR12G00950 EPlLPEG00000001014 LPERR04G17940 LPERR07G11780 LPERR06G22260 LPERR12G11060 LPERR12G15020 LPERR08G14010 LPERR12G10290 LPERR12G14260 LPERR03G25810 LPERR02G24520 LPERR04G07170 LPERR12G03230 LPERR03G04540
LPERR07G21830 LPERR07G22680 LPERR07G07580 LPERR07G03640 LPERR06G04880 EPlLPEG00000000035 LPERR07G04780 LPERR09G10800 LPERR08G03050 LPERR11G10220 LPERR05G01890 LPERR04G14890 LPERR05G00120 LPERR06G09400 LPERR08G11430 LPERR07G15480 LPERR01G29630 LPERR03G26690 LPERR06G03340 LPERR10G01250 LPERR04G01910 LPERR07G00020 LPERR03G26100 LPERR08G16860 LPERR11G05050
LPERR03G28290 LPERR04G02060 LPERR02G18170 LPERR01G15620 LPERR07G01510 LPERR10G12930 LPERR08G20390 LPERR10G09050 LPERR12G05130 LPERR08G03470 LPERR12G11710 LPERR01G03410 LPERR04G02630 LPERR09G13660 LPERR10G10150 LPERR02G03100 LPERR07G01460 LPERR03G15550 LPERR09G15990 LPERR04G04610 LPERR09G02420 LPERR12G00210 LPERR07G16890 LPERR08G12170 LPERR11G14830
LPERR03G34740 LPERR03G05880 LPERR03G02150 LPERR05G22330 LPERR07G21190 LPERR02G07090 LPERR05G00830 LPERR03G34930 LPERR03G18040 LPERR02G13510 LPERR04G02800 LPERR03G22560 LPERR12G06500 LPERR11G04460 LPERR03G13650 LPERR06G19240 LPERR02G18680 LPERR08G17070 LPERR03G04370 LPERR10G06770 LPERR02G04790 LPERR03G10890 LPERR06G20550 LPERR01G07020 LPERR01G33870
LPERR01G35380 LPERR04G01870 LPERR04G00390 LPERR03G12960 LPERR03G01830 LPERR09G06020 LPERR02G26770 LPERR01G01480 LPERR06G13540 LPERR02G13280 LPERR02G00210 LPERR04G01930 LPERR03G02350 LPERR01G37350 LPERR03G22940 LPERR03G27070 LPERR09G12180 LPERR01G29250 LPERR08G01070 LPERR07G20560 LPERR01G07880 LPERR09G01360 LPERR07G12100 LPERR12G15030 LPERR02G04370
LPERR01G25220 LPERR02G17420 LPERR07G09720 LPERR01G11440 LPERR03G03730 LPERR05G19370 LPERR08G05680 LPERR12G16640 LPERR11G04330 LPERR03G04410 LPERR08G19770 LPERR12G10160 LPERR04G21110 LPERR11G05120 LPERR03G17940 LPERR01G27940 LPERR03G33660 LPERR10G14720 LPERR01G02000 LPERR05G15040 LPERR03G11520 LPERR12G12410 LPERR06G00450 LPERR05G20290 LPERR01G06730
LPERR02G10010 LPERR10G01410 LPERR02G08700 LPERR04G09740 LPERR02G16340 LPERR05G00210 LPERR05G22960 LPERR03G22500 LPERR12G03660 LPERR03G21450 LPERR04G12470 LPERR01G01510 LPERR08G12560 LPERR09G07370 LPERR06G08870 LPERR01G22800 LPERR11G18600 LPERR03G25220 LPERR10G00200 LPERR01G35880 LPERR02G15500 LPERR08G05580 LPERR06G20740 LPERR12G13940 LPERR12G15060
LPERR11G13080 LPERR01G17600 LPERR01G30700 LPERR09G05440 LPERR02G10740 LPERR02G09370 LPERR03G28910 LPERR01G04500 LPERR05G04230 LPERR06G05240 LPERR02G24100 LPERR09G14880 LPERR04G04190 LPERR11G06770 LPERR01G08510 LPERR08G08580 LPERR11G00180 LPERR03G27810 LPERR07G18990 LPERR05G06350 LPERR06G21560 LPERR02G10910 LPERR02G15460 LPERR04G06510 LPERR09G15700
LPERR08G20000 LPERR02G01080 LPERR05G16510 LPERR09G02610 LPERR01G33830 LPERR08G05780 LPERR11G01830 LPERR06G01340 LPERR03G27770 LPERR11G04730 LPERR01G08060 LPERR03G19550 LPERR06G23280 LPERR04G23780 LPERR06G08620 LPERR12G14210 PURA LPERR05G09130 LPERR04G26270 LPERR01G04440 LPERR04G02570 LPERR09G10930 LPERR04G13080 LPERR07G16310 LPERR02G23740
LPERR05G06790 LPERR07G09320 LPERR07G04450 LPERR02G22980 LPERR02G17060 LPERR07G03770 LPERR11G16530 MCM7 LPERR01G05340 LPERR04G04930 LPERR06G08310 LPERR03G25190 LPERR02G28390 LPERR02G09860 LPERR02G26480 LPERR07G23460 LPERR04G10020 LPERR03G22410 LPERR01G12720 LPERR02G24190 LPERR12G16040 LPERR08G16910 LPERR02G16230 LPERR07G03930 LPERR01G34400
LPERR11G18000 LPERR07G22550 LPERR04G17210 LPERR03G03560 LPERR11G10230 LPERR11G10490 LPERR10G06710 LPERR05G01220 LPERR02G10960 LPERR12G02320 LPERR01G00080 LPERR03G10650 LPERR04G18440 LPERR10G15280 LPERR04G14310 LPERR03G03440 LPERR12G13050 LPERR04G08070 LPERR02G30310 LPERR08G18290 LPERR02G18360 LPERR07G05760 LPERR09G02660 LPERR05G11590 LPERR05G11100
LPERR12G15620 LPERR03G23470 LPERR02G29330 LPERR01G34610 LPERR10G15580 LPERR08G06500 LPERR05G15640 LPERR11G09930 LPERR05G08600 LPERR11G04680 LPERR08G15180 LPERR03G24170 LPERR04G00180 LPERR08G19980 LPERR06G09140 LPERR08G13350 LPERR02G29320 LPERR09G13130 LPERR05G09300 LPERR11G11170 LPERR05G11160 LPERR02G07940 LPERR09G07170 LPERR05G23240 LPERR07G12320
LPERR01G05020 LPERR07G19240 LPERR11G19490 LPERR03G32850 LPERR01G01420 LPERR03G04660 LPERR01G38080 LPERR05G00420 LPERR03G04110 LPERR12G04010 LPERR05G22750 LPERR09G04150 LPERR04G00760 LPERR09G02410 LPERR08G05860 LPERR11G12780 EPlLPEG00000001282 LPERR11G16410 LPERR07G06230 LPERR01G39520 LPERR02G25920 LPERR02G25150 LPERR06G06490 LPERR08G18680 LPERR10G00690
LPERR08G17480 LPERR01G37940 LPERR11G16290 EPlLPEG00000001291 LPERR08G19600 LPERR11G11730 LPERR07G18000 LPERR08G04340 LPERR07G03420 LPERR01G33990 LPERR10G01700 LPERR01G34750 LPERR10G15230 LPERR01G03930 LPERR11G13070 LPERR12G13280 LPERR01G05420 LPERR02G30930 LPERR07G08200 LPERR06G21160 LPERR10G15250 LPERR06G21070 LPERR11G01360 LPERR02G29100 LPERR05G05390
LPERR11G00250 LPERR09G08490 LPERR10G15410 LPERR08G20300 LPERR06G03350 LPERR02G24380 LPERR06G12820 LPERR08G20140 LPERR04G21610 LPERR08G04400 LPERR08G19300 LPERR10G02380 LPERR12G16850 LPERR10G08830 LPERR07G03150 LPERR01G01230 LPERR03G05480 LPERR07G00820 LPERR07G20990 LPERR08G17310 LPERR08G19360 LPERR09G14610 LPERR04G11200 LPERR01G12610 LPERR01G27700
LPERR12G12380 LPERR11G03150 LPERR09G13230 LPERR09G15790 LPERR04G09060 LPERR05G21400 LPERR01G03490 LPERR01G31600 LPERR10G14890 EPlLPEG00000001059 LPERR11G10480 LPERR01G23270 LPERR12G13600 LPERR09G10860 LPERR06G08350 LPERR05G22320 LPERR08G19270 LPERR06G23160 LPERR11G11790 LPERR04G10660 LPERR01G38330 LPERR09G00830 LPERR12G08290 LPERR03G03620 LPERR09G14420
LPERR09G04080 LPERR10G11100 LPERR01G01200 LPERR01G05720 EPlLPEG00000000218 LPERR08G01340 LPERR09G01890 LPERR10G14300 LPERR12G16710 LPERR02G12150 LPERR09G15900 LPERR11G19000 LPERR06G14460 LPERR11G12820 LPERR05G17470 LPERR04G22030 LPERR08G15750 LPERR01G37140 LPERR08G13910 LPERR12G15530 LPERR04G10950 LPERR01G36380 LPERR12G12390 LPERR03G19830 LPERR01G06900
LPERR07G12390 LPERR05G18990 LPERR01G12250 LPERR03G03550 LPERR02G26290 LPERR06G03790 LPERR11G03180 LPERR11G05910 EPlLPEG00000000154 LPERR04G06850 LPERR06G04190 LPERR05G23150 LPERR03G11730 LPERR02G13960 LPERR08G19000 LPERR01G39380 LPERR03G01210 LPERR06G00480 LPERR03G00260 LPERR11G12920 LPERR08G19720 LPERR09G02870 LPERR07G19790 LPERR10G13290 LPERR12G11570
LPERR07G15690 LPERR01G03400 LPERR06G09460 LPERR08G08160 LPERR03G18670 LPERR01G33890 LPERR12G03410 LPERR11G07570 LPERR11G09980 LPERR09G01330 LPERR03G17240 LPERR10G09060 LPERR01G19360 LPERR08G01480 LPERR06G00330 LPERR01G03420 LPERR03G15260 EPlLPEG00000001615 LPERR07G17830 LPERR08G14390 EPlLPEG00000001214 LPERR02G30670 LPERR02G15650 LPERR12G03640 LPERR08G17680
LPERR09G12930 LPERR02G13850 LPERR11G19700 LPERR06G20940 LPERR10G10380 LPERR01G32840 LPERR03G16950 LPERR01G21050 LPERR05G18210 LPERR11G11450 LPERR03G34060 LPERR03G30440 LPERR01G26280 LPERR09G01160 LPERR11G10370 LPERR12G14070 LPERR01G01400 LPERR01G13000 LPERR02G14180 LPERR06G20020 LPERR05G14550 LPERR05G11850 LPERR11G20510 LPERR10G10730 LPERR09G12230
LPERR10G12040 LPERR01G15260 LPERR05G12720 LPERR02G00350 LPERR05G22660 LPERR05G21850 EPlLPEG00000001808 LPERR01G05150 LPERR12G15430 LPERR12G08400 LPERR05G19260 LPERR03G10840 LPERR02G17850 LPERR09G13370 LPERR02G03890 LPERR01G20720 LPERR10G05940 LPERR08G08180 LPERR04G16630 LPERR01G37390 LPERR08G02280 LPERR01G00420 EPlLPEG00000000319 LPERR10G02440 LPERR05G12710
LPERR10G14840 LPERR10G02170 LPERR12G09450 LPERR08G08880 EPlLPEG00000000079 LPERR11G11410 LPERR12G12140 LPERR03G24500 LPERR01G01530 LPERR05G22990 LPERR07G24040 LPERR11G17630 LPERR03G10270 LPERR03G22060 LPERR12G02740 LPERR03G01670 LPERR06G22160 LPERR03G04150 LPERR04G02610 LPERR12G10730 LPERR01G10260 LPERR12G05510 LPERR11G04490 LPERR09G08170 LPERR01G19380
LPERR06G15020 LPERR01G15210 LPERR04G06350 LPERR09G06540 LPERR01G13950 LPERR11G16480 LPERR09G09180 LPERR02G24530 LPERR07G19120 LPERR11G03210 LPERR03G23690 LPERR11G00380 LPERR05G18710 LPERR07G08880 LPERR06G23590 LPERR03G14820 LPERR10G15020 LPERR01G07390 LPERR09G07650 LPERR05G05860 LPERR08G10190 LPERR06G17310 LPERR03G17200 LPERR07G18020 LPERR02G29000
LPERR07G06540 LPERR07G07330 LPERR06G11060 LPERR03G35490 LPERR10G08210 LPERR03G22520 LPERR02G08240 LPERR09G13770 LPERR05G06270 LPERR07G04990 LPERR04G24860 LPERR03G33490 LPERR03G23760 LPERR12G03450 LPERR09G03220 LPERR05G14470 LPERR11G01280 LPERR12G07360 LPERR06G23600 LPERR04G24200 EPlLPEG00000000116 LPERR06G03390 LPERR04G04840 LPERR04G07200 LPERR07G12640
